DTTP biosynthesis in Faunimonas pinastri

Class: Pyrimidine metabolism. Proteins placed by automatic annotation (unreviewed entries).

Member: thymidylate synthase (EC 2.1.1.45). Genes: thyA (SAMN05216548_104160, A0A1H9FMH2)
  dUMP + (6R)-5,10-methylene-5,6,7,8-tetrahydrofolate = 7,8-dihydrofolate + dTMP [RHEA:12104]
